DUMP biosynthesis in Loa loa

Class: Pyrimidine metabolism. Proteins placed by automatic annotation (unreviewed entries).

Sub-pathway: dUMP from dCTP (dUTP route)
Step 2 of 2: dUTP diphosphatase (EC 3.6.1.23). Genes: LOAG_13155 (A0A1I7W288)
  dUTP + H2O = dUMP + diphosphate + H(+) [RHEA:10248]
